Glycerol degradation via glycerol kinase pathway in Streptomyces vietnamensis

Class: Polyol metabolism. Proteins placed by automatic annotation (unreviewed entries).

Sub-pathway: sn-glycerol 3-phosphate from glycerol
Step 1 of 1: glycerol kinase (EC 2.7.1.30). Genes: glpK (SVTN_07730, A0A0B5HV53)
  glycerol + ATP = sn-glycerol 3-phosphate + ADP + H(+) [RHEA:21644]
